Protein homeostasis > proteolysis > metallopeptidase activities > M48 families > zinc metalloprotease (PGM48)
Allium sativum, MapMan bin assignment (PLAZA 5.0)

Identifier: 19.4.5.5.1
Parent bin: Protein homeostasis > proteolysis > metallopeptidase activities > M48 families

Genes assigned to this bin (4):
Asa1G03030, Asa4G00152, Asa5G01710, Asa1G03872
